Reactions with no subsystem in unclassified Oscillospiraceae (metagenomic species pangenome msp_1030) (part 2 of 2)
Subsystem of Gut microbiome atlas model msp_1030, a genome-scale metabolic model of unclassified Oscillospiraceae (metagenomic species pangenome msp_1030). It holds 341 reactions.

168. murein crosslinking transpeptidase 1A:(A2pm->D-ala) (periplasm) (rxn08889)
   three linked disacharide pentapeptide murein units (uncrosslinked, middle of chain) ⇌ 2 D-Alanine + three disacharide linked murein units (pentapeptide crosslinked tetrapeptide (A2pm->D-ala) tetrapeptide corsslinked tetrapeptide (A2pm->D-ala)) (middle of chain)  (cytosol)

169. murein D,D-carboxypeptidase (murein5px4p) (periplasm) (rxn08890), EC 3.4.16.4
   H2O + two disacharide linked murein units, pentapeptide crosslinked tetrapeptide (A2pm->D-ala) (middle of chain) ⇌ D-Alanine + two disacharide linked murein units, tetrapeptide corsslinked tetrapeptide (A2pm->D-ala) (middle of chain)  (cytosol)

170. murein D,D-carboxypeptidase (murein5px4px4p) (periplasm) (rxn08891), EC 3.4.16.4
   H2O + three disacharide linked murein units (pentapeptide crosslinked tetrapeptide (A2pm->D-ala) tetrapeptide corsslinked tetrapeptide (A2pm->D-ala)) (middle of chain) ⇌ D-Alanine + three disacharide linked murein units (tetrapeptide crosslinked tetrapeptide (A2pm->D-ala) & tetrapeptide corsslinked tetrapeptide (A2pm->D-ala)) (middle of chain)  (cytosol)

171. murein D,D-carboxypeptidase (murein5p5p) (periplasm) (rxn08892), EC 3.4.16.4
   H2O + two linked disacharide pentapeptide murein units (uncrosslinked, middle of chain) ⇌ D-Alanine + two linked disacharide pentapeptide and tetrapeptide murein units (uncrosslinked, middle of chain)  (cytosol)

172. murein D,D-carboxypeptidase (murein5p4p) (periplasm) (rxn08893), EC 3.4.16.4
   H2O + two linked disacharide pentapeptide and tetrapeptide murein units (uncrosslinked, middle of chain) ⇌ D-Alanine + two linked disacharide tetrapeptide murein units (uncrosslinked, middle of chain)  (cytosol)

173. murein D,D-carboxypeptidase (murein5p3p) (periplasm) (rxn08894), EC 3.4.16.4
   H2O + two linked disacharide pentapeptide and tripeptide murein units (uncrosslinked, middle of chain) ⇌ D-Alanine + two linked disacharide tetrapeptide and tripeptide murein units (uncrosslinked, middle of chain)  (cytosol)

174. murein L,D-carboxypeptidase (murein4p3p) (periplasm) (rxn08929), EC 3.4.17.13
   H2O + two linked disacharide tetrapeptide and tripeptide murein units (uncrosslinked, middle of chain) ⇌ D-Alanine + two linked disacharide tripeptide murein units (uncrosslinked, middle of chain)  (cytosol)

175. murein D,D-endopeptidase (murein5px4p) (periplasm) (rxn08897)
   H2O + two disacharide linked murein units, pentapeptide crosslinked tetrapeptide (A2pm->D-ala) (middle of chain) ⇌ two linked disacharide pentapeptide and tetrapeptide murein units (uncrosslinked, middle of chain)  (cytosol)

176. 5'-ribonucleotide phosphohydrolase (rxn05050), EC 3.1.3.5
   H2O + 5'-Ribonucleotide → Phosphate + H+ + Ribonucleoside  (cytosol)

177. FACOAL140(ISO) (rxn05247), EC 6.2.1.3
   ATP + CoA + H+ + fa1 → PPi + AMP + fa1coa  (cytosol)

178. FACOAL150(anteiso) (rxn05248), EC 6.2.1.3
   ATP + CoA + H+ + fa4 → PPi + AMP + fa4coa  (cytosol)

179. FACOAL150(ISO) (rxn05249), EC 6.2.1.3
   ATP + CoA + H+ + fa3 → PPi + AMP + fa3coa  (cytosol)

180. FACOAL160(ISO) (rxn05250), EC 6.2.1.3
   ATP + CoA + H+ + fa6 → PPi + AMP + fa6coa  (cytosol)

181. FACOAL170(anteiso) (rxn05251), EC 6.2.1.3
   ATP + CoA + H+ + fa12 → PPi + AMP + fa12coa  (cytosol)

182. FACOAL170(ISO) (rxn05252), EC 6.2.1.3
   ATP + CoA + H+ + fa11 → PPi + AMP + fa11coa  (cytosol)

183. Chloride:hydrogen-peroxide oxidoreductase (rxn05762), EC 1.11.1.10
   H2O2 + 2 Cl- + 2 RH ⇌ 2 H2O + 2 RCl  (cytosol)

184. chloride:hydrogen-peroxide oxidoreductase (rxn13963), EC 1.11.1.10
   H2O2 + Cl- + RH ⇌ 2 H2O + RCl  (cytosol)

185. rxn05778, EC 1.4.1.1, 1.4.1.2, 1.4.1.3, 1.4.1.4, 1.4.1.5, 1.4.1.7, 1.4.1.8, 1.4.1.9, 1.4.1.10, 1.4.1.12, 1.4.1.15, 1.4.1.19, 1.4.1.20
   NADH + NH3 + 2-Oxo acid → H2O + NAD + alpha-Amino acid  (cytosol)

186. rxn05779, EC 1.4.1.1, 1.4.1.2, 1.4.1.3, 1.4.1.4, 1.4.1.5, 1.4.1.7, 1.4.1.8, 1.4.1.9, 1.4.1.10, 1.4.1.12, 1.4.1.15, 1.4.1.19, 1.4.1.20
   NADPH + NH3 + 2-Oxo acid → H2O + NADP + alpha-Amino acid  (cytosol)

187. Aldehyde:NAD+ oxidoreductase (rxn05853), EC 1.2.1.3
   H2O + NAD + RCHO → NADH + Carboxylic acid + 2 H+  (cytosol)

188. 3-Acylpyruvate acylhydrolase (rxn05856), EC 3.7.1.5
   H2O + 3-Acylpyruvate → Pyruvate + Carboxylic acid + H+  (cytosol)

189. Secondary_alcohol:NAD+ oxidoreductase (rxn05872), EC 1.1.1.1
   NADH + H+ + Ketone → NAD + Secondary alcohol  (cytosol)

190. primary_alcohol:NADP+ oxidoreductase (rxn05873), EC 1.1.1.2, 1.1.1.71
   NADPH + H+ + RCHO → NADP + 1-Alcohol  (cytosol)

191. Orthophosphoric-monoester phosphohydrolase (alkaline optimum) (rxn05874), EC 3.1.3.1, 3.1.3.2
   H2O + Phosphate monoester → Phosphate + Alcohol + H+  (cytosol)

192. L-Histidinal:NAD+ oxidoreductase (rxn05934), EC 1.1.1.23
   2 NADH + H+ + L-Histidine → H2O + 2 NAD + L-Histidinal  (cytosol)

193. 2-Lysophosphatidylcholine acylhydrolase (rxn05962), EC 3.1.1.5
   2 H2O + Lecithin → 2 Carboxylic acid + 2 H+ + Glycerophosphocholine  (cytosol)

194. NADH:ubiquinone oxidoreductase (rxn06108), EC 1.6.5.3
   NADH + H+ + Q → NAD + QH2  (cytosol)

195. Protein-tyrosine-phosphate phosphohydrolase (rxn06182), EC 3.1.3.48
   H2O + Protein tyrosine phosphate → Phosphate + H+ + Protein tyrosine  (cytosol)

196. rxn06285, EC 2.1.1.72
   S-Adenosyl-L-methionine + DNA adenine → S-Adenosyl-homocysteine + H+ + DNA 6-methylaminopurine  (cytosol)

197. alpha-L-fucoside fucohydrolase (rxn06328), EC 3.2.1.51
   H2O + alpha-L-Fucoside → Alcohol + L-Fucose  (cytosol)

198. rxn06394, EC 3.2.1.18
   H2O + GM3 → Neu5Ac + LacCer  (cytosol)

199. tRNA-guanine:queuine tRNA-ribosyltransferase (rxn06485), EC 2.4.2.29
   Base Q + tRNA guanine → H+ + Guanine + tRNA queuine  (cytosol)

200. Monoamide of a dicarboxylic acid amidohydrolase (rxn06489), EC 3.5.1.3
   H2O + Monoamide of a dicarboxylic acid → NH3 + Dicarboxylate  (cytosol)

201. (S)-2-haloacid halidohydrolase (rxn06500), EC 3.8.1.2, 3.8.1.10
   H2O + (S)-2-Haloacid ⇌ 2 H+ + Halide + (R)-2-Hydroxyacid  (cytosol)

202. Monocarboxylic acid amide amidohydrolase (rxn06522), EC 3.5.1.4
   H2O + Monocarboxylic acid amide → NH3 + Carboxylic acid  (cytosol)

203. GDP-L-fucose:beta-D-galactosyl-R 2-fucosyltransferase (rxn06581), EC 2.4.1.69
   GDP-L-fucose + beta-D-Galactosyl-R ⇌ GDP + alpha-L-Fucosyl-1,2-beta-D-galactosyl-R  (cytosol)

204. S-(2-Hydroxyacyl)glutathione hydrolase (rxn06584), EC 3.1.2.6
   H2O + S-(2-Hydroxyacyl)glutathione → GSH + 2-Hydroxy carboxylate  (cytosol)

205. arsenate reductase (rxn08171), EC 1.20.4.1
   2 GSH + 2 H+ + Arsenate ⇌ H2O + Oxidized glutathione + Arsenite  (cytosol)

206. (5-Glutamyl)-peptide:amino-acid 5-glutamyltransferase (rxn06608), EC 2.3.2.2
   H+ + Amino acid + (5-L-Glutamyl)-peptide ⇌ Peptide + 5-L-Glutamyl amino acid  (cytosol)

207. (5-Glutamyl)-peptide:amino-acid 5-glutamyltransferase (rxn06817), EC 2.3.2.2
   H+ + Se-Methylselenocysteine + (5-L-Glutamyl)-peptide ⇌ 5-L-Glutamyl-Se-methylselenocysteine + Peptide  (cytosol)

208. biotin-carboxyl-carrier-protein:carbon-dioxide ligase (ADP-forming) (rxn06672), EC 6.3.4.14
   ATP + H2CO3 + Holo-[carboxylase] ⇌ ADP + Phosphate + H+ + Carboxybiotin-carboxyl-carrier protein  (cytosol)

209. Digalactosyl-diacylglycerol galactohydrolase (rxn06701), EC 3.2.1.22
   H2O + DGDG → Galactose + MGDG  (cytosol)

210. Biotin:apo-[acetyl-CoA:carbondioxide ligase (ADP-forming)] ligase (rxn06726), EC 6.3.4.15
   ATP + H+ + BIOT + Apo-[acetyl-CoA carboxylase] → PPi + AMP + Holo-[acetyl-CoA carboxylase]  (cytosol)

211. rxn06760, EC 3.2.1.18
   H2O + GD1a → Neu5Ac + GM1  (cytosol)

212. D-Galactosyl-N-acetyl-D-galactosaminyl-(N-acetylneuraminyl)-D- (rxn06751), EC 3.2.1.23
   H2O + GM1 → Galactose + GM2  (cytosol)

213. rxn06752, EC 3.2.1.18
   H2O + GM2 → Neu5Ac + GA2  (cytosol)

214. Formate acetyltransferase-glycine (rxn06768), EC 1.97.1.4
   S-Adenosyl-L-methionine + Dihydroflavodoxin + [Formate C-acetyltransferase]-glycine ⇌ L-Methionine + 5'-Deoxyadenosine + Flavodoxin semiquinone + [Formate C-acetyltransferase]-glycin-2-yl radical  (cytosol)

215. Cyanoglycoside glucohydrolase (rxn06823), EC 3.2.1.21
   H2O + Cyanoglycoside → D-Glucose + Cyanohydrin  (cytosol)

216. rxn06889, EC 1.1.1.1
   cis-3-Chloro-2-propene-1-ol → 2 H+ + cis-3-Chloroallyl aldehyde  (cytosol)

217. Formyl-L-methionyl peptide amidohydrolase (rxn06947), EC 3.5.1.88
   H2O + Formyl-L-methionyl peptide ⇌ Formate + H+ + Methionyl peptide  (cytosol)

218. rubredoxin:superoxide oxidoreductase (rxn06958), EC 1.15.1.2
   2 H+ + O2- + Reduced rubredoxin ⇌ H2O2 + Oxidized rubredoxin  (cytosol)

219. rxn07056, EC 3.5.1.1, 3.5.1.2, 3.5.1.3, 3.5.1.4, 3.5.1.5, 3.5.1.6, 3.5.1.12, 3.5.1.19, 3.5.1.20, 3.5.1.29, 3.5.1.30, 3.5.1.35, 3.5.1.38, 3.5.1.42, 3.5.1.43, 3.5.1.44
   H2O + Amide → NH3 + Carboxylic acid  (cytosol)

220. 3-oxoacyl-[acyl-carrier-protein] reductase (n-C12:1) (rxn07987), EC 1.1.1.100
   NADPH + H+ + 3-oxo-cis-dodec-5-enoyl-[acyl-carrier protein] → NADP + (R)-3-hydroxy-cis-dodec-5-enoyl-[acyl-carrier protein]  (cytosol)

221. 3-oxoacyl-[acyl-carrier-protein] reductase (n-C14:1) (rxn07989), EC 1.1.1.100
   NADPH + H+ + 3-oxo-cis-myristol-7-eoyl-[acyl-carrier protein] → NADP + (R)-3-hydroxy-cis-myristol-7-eoyl-[acyl-carrier protein]  (cytosol)

222. 3-oxoacyl-[acyl-carrier-protein] reductase (n-C16:1) (rxn07991), EC 1.1.1.100
   NADPH + H+ + 3-oxo-cis-palm-9-eoyl-[acyl-carrier protein] → NADP + (R)-3-hydroxy-cis-palm-9-eoyl-[acyl-carrier protein]  (cytosol)

223. 3-oxoacyl-[acyl-carrier-protein] reductase (n-C18:0) (rxn07992), EC 1.1.1.100
   NADPH + H+ + 3-Oxooctadecanoyl-[acyl-carrier protein] → NADP + R-3-Hydroxyoctadecanoyl-acyl-carrierprotein-  (cytosol)

224. 3-oxoacyl-[acyl-carrier-protein] reductase (n-C18:1) (rxn07993), EC 1.1.1.100
   NADPH + H+ + 3-oxo-cis-vacc-11-enoyl-[acyl-carrier protein] → NADP + (R)-3-hydroxy-cis-vacc-11-enoyl-[acyl-carrier protein]  (cytosol)

225. 3-oxoacyl-[acyl-carrier-protein] reductase (n-C4:0) (rxn07994), EC 1.1.1.100
   NADPH + H+ + Acetoacetyl-ACP → NADP + (R)-3-Hydroxyacyl-[acyl-carrier protein]  (cytosol)

226. diacylglycerol kinase (n-C12:0) (rxn08294), EC 2.7.1.107
   ATP + 1,2-Diacyl-sn-glycerol didodecanoyl → ADP + 1,2-didodecanoyl-sn-glycerol 3-phosphate  (cytosol)

227. diacylglycerol kinase (n-C14:0) (rxn08295), EC 2.7.1.107
   ATP + 1,2-Diacyl-sn-glycerol ditetradecanoyl → ADP + 1,2-ditetradecanoyl-sn-glycerol 3-phosphate  (cytosol)

228. diacylglycerol kinase (n-C14:1) (rxn08296), EC 2.7.1.107
   ATP + 1,2-Diacyl-sn-glycerol ditetradec-7-enoyl → ADP + 1,2-ditetradec-7-enoyl-sn-glycerol 3-phosphate  (cytosol)

229. diacylglycerol kinase (n-C16:0) (rxn08297), EC 2.7.1.107
   ATP + 1,2-Diacyl-sn-glycerol dihexadecanoyl → ADP + 1,2-dihexadecanoyl-sn-glycerol 3-phosphate  (cytosol)

230. diacylglycerol kinase (n-C16:1) (rxn08298), EC 2.7.1.107
   ATP + 1,2-Diacyl-sn-glycerol dihexadec-9-enoyl → ADP + 1,2-dihexadec-9-enoyl-sn-glycerol 3-phosphate  (cytosol)

231. diacylglycerol kinase (n-C18:0) (rxn08299), EC 2.7.1.107
   ATP + 1,2-Diacyl-sn-glycerol dioctadecanoyl → ADP + 1,2-dioctadecanoyl-sn-glycerol 3-phosphate  (cytosol)

232. diacylglycerol kinase (n-C18:1) (rxn08300), EC 2.7.1.107
   ATP + 1,2-Diacyl-sn-glycerol dioctadec-11-enoyl → ADP + 1,2-dioctadec-11-enoyl-sn-glycerol 3-phosphate  (cytosol)

233. fatty-acid-CoA ligase (decanoate transport via vectoral Co-A coupling) (rxn08448), EC 6.2.1.3
   ATP + CoA + H+ + Decanoate → PPi + AMP + Decanoyl-CoA  (cytosol)

234. fatty-acid-CoA ligase (hexanoate transport via vectoral Co-A coupling) (rxn08456), EC 6.2.1.3
   ATP + CoA + H+ + Hexanoate → PPi + AMP + Hexanoyl-CoA  (cytosol)

235. fatty-acid-CoA ligase (octanoate transport via vectoral Co-A coupling) (rxn08457), EC 6.2.1.3
   ATP + CoA + H+ + octanoate → PPi + AMP + Octanoyl-CoA  (cytosol)

236. Glycerophosphodiester phosphodiesterase (Glycerophosphoserine) (rxn08668), EC 3.1.4.46
   H2O + Glycerophosphoserine → L-Serine + Glycerol-3-phosphate  (cytosol)

237. Lysophospholipase L1 (2-acylglycerophosphoethanolamine, n-C12:0) (periplasm) (rxn08803), EC 3.1.1.5
   H2O + 1-Acyl-sn-glycero-3-phosphoethanolamine dodecanoyl → H+ + Glycerophosphoethanolamine + ddca  (cytosol)

238. Lysophospholipase L1 (2-acylglycerophosphoethanolamine, n-C14:0) (periplasm) (rxn08804), EC 3.1.1.5
   H2O + 1-Acyl-sn-glycero-3-phosphoethanolamine tetradecanoyl → H+ + Glycerophosphoethanolamine + Myristic acid  (cytosol)

239. Lysophospholipase L1 (2-acylglycerophosphoethanolamine, n-C14:1) (periplasm) (rxn08805), EC 3.1.1.5
   H2O + 1-Acyl-sn-glycero-3-phosphoethanolamine tetradec-7-enoyl → H+ + Glycerophosphoethanolamine + tetradecenoate  (cytosol)

240. Lysophospholipase L1 (2-acylglycerophosphoethanolamine, n-C16:0) (periplasm) (rxn08806), EC 3.1.1.5
   H2O + 1-Acyl-sn-glycero-3-phosphoethanolamine hexadecanoyl → H+ + Palmitate + Glycerophosphoethanolamine  (cytosol)

241. Lysophospholipase L1 (2-acylglycerophosphoethanolamine, n-C16:1) (periplasm) (rxn08807), EC 3.1.1.5
   H2O + 1-Acyl-sn-glycero-3-phosphoethanolamine hexadec-9-enoyl → H+ + Glycerophosphoethanolamine + hexadecenoate  (cytosol)

242. Lysophospholipase L1 (2-acylglycerophosphoethanolamine, n-C18:0) (periplasm) (rxn08808), EC 3.1.1.5
   H2O + H+ + L-2-Lysophosphatidylethanolamine → Glycerophosphoethanolamine + ocdca  (cytosol)

243. Lysophospholipase L1 (2-acylglycerophosphoethanolamine, n-C18:1) (periplasm) (rxn08809), EC 3.1.1.5
   H2O + L-2-Lysophosphatidylethanolamine → H+ + Glycerophosphoethanolamine + octadecenoate  (cytosol)

244. Lysophospholipase L1 (2-acylglycerophosphoglycerol, n-C12:0) (periplasm) (rxn08810), EC 3.1.1.5
   H2O + 1-Acyl-sn-glycero-3-phosphoglycerol dodecanoyl → H+ + ddca + Glycerophosphoglycerol  (cytosol)

245. Glycerophosphodiester phosphodiesterase (Glycerophosphoglycerol) (rxn08669), EC 3.1.4.46
   H2O + Glycerophosphoglycerol → Glycerol-3-phosphate + Glycerol  (cytosol)

246. Lysophospholipase L1 (2-acylglycerophosphoglycerol, n-C14:0) (periplasm) (rxn08811), EC 3.1.1.5
   H2O + 1-Acyl-sn-glycero-3-phosphoglycerol tetradecanoyl → H+ + Glycerophosphoglycerol + Myristic acid  (cytosol)

247. Lysophospholipase L1 (2-acylglycerophosphoglycerol, n-C14:1) (periplasm) (rxn08812), EC 3.1.1.5
   H2O + 1-Acyl-sn-glycero-3-phosphoglycerol tetradec-7-enoyl → H+ + Glycerophosphoglycerol + tetradecenoate  (cytosol)

248. Lysophospholipase L1 (2-acylglycerophosphoglycerol, n-C16:0) (periplasm) (rxn08813), EC 3.1.1.5
   H2O + 1-Acyl-sn-glycero-3-phosphoglycerol hexadecanoyl → H+ + Palmitate + Glycerophosphoglycerol  (cytosol)

249. Lysophospholipase L1 (2-acylglycerophosphoglycerol, n-C16:1) (periplasm) (rxn08814), EC 3.1.1.5
   H2O + 1-Acyl-sn-glycero-3-phosphoglycerol hexadec-9-enoyl → H+ + Glycerophosphoglycerol + hexadecenoate  (cytosol)

250. Lysophospholipase L1 (2-acylglycerophosphoglycerol, n-C18:0) (periplasm) (rxn08815), EC 3.1.1.5
   H2O + 1-Acyl-sn-glycero-3-phosphoglycerol octadecanoyl → H+ + ocdca + Glycerophosphoglycerol  (cytosol)

251. Lysophospholipase L1 (2-acylglycerophosphoglycerol, n-C18:1) (periplasm) (rxn08816), EC 3.1.1.5
   H2O + 1-Acyl-sn-glycero-3-phosphoglycerol octadec-11-enoyl → H+ + Glycerophosphoglycerol + octadecenoate  (cytosol)

252. Lysophospholipase L2 (2-acylglycerophosphotidate, n-C12:0) (rxn08817), EC 3.1.1.5
   H2O + 2-dodecanoyl-sn-glycerol 3-phosphate → H+ + Glycerol-3-phosphate + ddca  (cytosol)

253. Lysophospholipase L2 (2-acylglycerophosphotidate, n-C14:0) (rxn08818), EC 3.1.1.5
   H2O + 2-tetradecanoyl-sn-glycerol 3-phosphate → H+ + Glycerol-3-phosphate + Myristic acid  (cytosol)

254. Lysophospholipase L2 (2-acylglycerophosphotidate, n-C14:1) (rxn08819), EC 3.1.1.5
   H2O + 2-tetradec-7-enoyl-sn-glycerol 3-phosphate → H+ + Glycerol-3-phosphate + tetradecenoate  (cytosol)

255. Lysophospholipase L2 (2-acylglycerophosphotidate, n-C16:0) (rxn08820), EC 3.1.1.5
   H2O + 2-hexadecanoyl-sn-glycerol 3-phosphate → H+ + Glycerol-3-phosphate + Palmitate  (cytosol)

256. Lysophospholipase L2 (2-acylglycerophosphotidate, n-C16:1) (rxn08821), EC 3.1.1.5
   H2O + 2-hexadec-9-enoyl-sn-glycerol 3-phosphate → H+ + Glycerol-3-phosphate + hexadecenoate  (cytosol)

257. Lysophospholipase L2 (2-acylglycerophosphotidate, n-C18:0) (rxn08822), EC 3.1.1.5
   H2O + 2-octadecanoyl-sn-glycerol 3-phosphate → H+ + Glycerol-3-phosphate + ocdca  (cytosol)

258. Lysophospholipase L2 (2-acylglycerophosphotidate, n-C18:1) (rxn08823), EC 3.1.1.5
   H2O + 2-octadec-11-enoyl-sn-glycerol 3-phosphate → H+ + Glycerol-3-phosphate + octadecenoate  (cytosol)

259. Lysophospholipase L2 (2-acylglycerophosphoethanolamine, n-C12:0) (rxn08838), EC 3.1.1.5
   H2O + 2-Acyl-sn-glycero-3-phosphoethanolamine dodecanoyl → H+ + Glycerophosphoethanolamine + ddca  (cytosol)

260. Lysophospholipase L2 (2-acylglycerophosphoethanolamine, n-C14:0) (rxn08839), EC 3.1.1.5
   H2O + 2-Acyl-sn-glycero-3-phosphoethanolamine tetradecanoyl → H+ + Glycerophosphoethanolamine + Myristic acid  (cytosol)

261. Lysophospholipase L2 (2-acylglycerophosphoethanolamine, n-C14:1) (rxn08840), EC 3.1.1.5
   H2O + 2-Acyl-sn-glycero-3-phosphoethanolamine tetradec-7-enoyl → H+ + Glycerophosphoethanolamine + tetradecenoate  (cytosol)

262. Lysophospholipase L2 (2-acylglycerophosphoethanolamine, n-C16:0) (rxn08841), EC 3.1.1.5
   H2O + 2-Acyl-sn-glycero-3-phosphoethanolamine (n-C16:0) → H+ + Palmitate + Glycerophosphoethanolamine  (cytosol)

263. Lysophospholipase L2 (2-acylglycerophosphoethanolamine, n-C16:1) (rxn08842), EC 3.1.1.5
   H2O + 2-Acyl-sn-glycero-3-phosphoethanolamine hexadec-9-enoyl → H+ + Glycerophosphoethanolamine + hexadecenoate  (cytosol)

264. Lysophospholipase L2 (2-acylglycerophosphoethanolamine, n-C18:0) (rxn08843), EC 3.1.1.5
   H2O + 2-Acyl-sn-glycero-3-phosphoethanolamine (n-C18:0) → H+ + Glycerophosphoethanolamine + ocdca  (cytosol)

265. Lysophospholipase L2 (2-acylglycerophosphoethanolamine, n-C18:1) (rxn08844), EC 3.1.1.5
   H2O + 2-Acyl-sn-glycero-3-phosphoethanolamine octadec-11-enoyl → H+ + Glycerophosphoethanolamine + octadecenoate  (cytosol)

266. Lysophospholipase L2 (2-acylglycerophosphoglycerol, n-C12:0) (rxn08845), EC 3.1.1.5
   H2O + 2-Acyl-sn-glycero-3-phosphoglycerol dodecanoyl → H+ + ddca + Glycerophosphoglycerol  (cytosol)

267. Lysophospholipase L2 (2-acylglycerophosphoglycerol, n-C14:0) (rxn08846), EC 3.1.1.5
   H2O + 2-Acyl-sn-glycero-3-phosphoglycerol tetradecanoyl → H+ + Glycerophosphoglycerol + Myristic acid  (cytosol)

268. Lysophospholipase L2 (2-acylglycerophosphoglycerol, n-C14:1) (rxn08847), EC 3.1.1.5
   H2O + 2-Acyl-sn-glycero-3-phosphoglycerol tetradec-7-enoyl → H+ + Glycerophosphoglycerol + tetradecenoate  (cytosol)

269. Lysophospholipase L2 (2-acylglycerophosphoglycerol, n-C16:0) (rxn08848), EC 3.1.1.5
   H2O + 2-Acyl-sn-glycero-3-phosphoglycerol hexadecanoyl → H+ + Palmitate + Glycerophosphoglycerol  (cytosol)

270. Lysophospholipase L2 (2-acylglycerophosphoglycerol, n-C16:1) (rxn08849), EC 3.1.1.5
   H2O + 2-Acyl-sn-glycero-3-phosphoglycerol hexadec-9-enoyl → H+ + Glycerophosphoglycerol + hexadecenoate  (cytosol)

271. Lysophospholipase L2 (2-acylglycerophosphoglycerol, n-C18:0) (rxn08850), EC 3.1.1.5
   H2O + 2-Acyl-sn-glycero-3-phosphoglycerol octadecanoyl → H+ + ocdca + Glycerophosphoglycerol  (cytosol)

272. Lysophospholipase L2 (2-acylglycerophosphoglycerol, n-C18:1) (rxn08851), EC 3.1.1.5
   H2O + 2-Acyl-sn-glycero-3-phosphoglycerol octadec-11-enoyl → H+ + Glycerophosphoglycerol + octadecenoate  (cytosol)

273. Lysyl-tRNA synthetase (rxn08857), EC 6.1.1.6
   ATP + L-Lysine + H+ + tRNA(Lys) → PPi + AMP + L-Lysine-tRNA (Lys)  (cytosol)

274. murein L,D-carboxypeptidase (murein5px4p) (periplasm) (rxn08926), EC 3.4.17.13
   H2O + two disacharide linked murein units, pentapeptide crosslinked tetrapeptide (A2pm->D-ala) (middle of chain) ⇌ Ala-Ala + two disacharide linked murein units, tripeptide crosslinked tetrapeptide (A2pm->D-ala) (middle of chain)  (cytosol)

275. murein L,D-carboxypeptidase (murein5p5p) (periplasm) (rxn08928), EC 3.4.17.13
   H2O + two linked disacharide pentapeptide murein units (uncrosslinked, middle of chain) ⇌ Ala-Ala + two linked disacharide pentapeptide and tripeptide murein units (uncrosslinked, middle of chain)  (cytosol)

276. 5'-nucleotidase (dIMP) (rxn09010), EC 3.1.3.5
   H2O + dIMP → Phosphate + H+ + Deoxyinosine  (cytosol)

277. UDP-N-acetyl-D-glucosamine pyrophosphohydrolase (periplasm) (rxn09341), EC 3.6.1.45
   H2O + UDP-N-acetylglucosamine → UMP + N-Acetyl-D-glucosamine1-phosphate  (cytosol)

278. UDPgalactose pyrophosphohydrolase (rxn09348), EC 3.6.1.45
   H2O + UDP-galactose → UMP + D-Galactose 1-phosphate  (cytosol)

279. UDP-D-glucuronate pyrophosphohydrolase (periplasm) (rxn09355), EC 3.6.1.45
   H2O + UDPglucuronate → UMP + D-Glucuronate 1-phosphate  (cytosol)

280. L-sorbitol dehydrogenase (L-sorbose-producing) (rxn09395), EC 1.1.1.14
   NADH + H+ + L-Sorbose → NAD + D-Gulitol  (cytosol)

281. 1,4-alpha-glucan branching enzyme (rxn09399), EC 2.4.1.18
   Amylose ⇌ Glycogen  (cytosol)

282. cpd00155 phosphorylase (rxn05740), EC 2.4.1.1
   Phosphate + H+ + Glycogen ⇌ Glucose-1-phosphate + glycogen(n-1)  (cytosol)

283. glycogen phosphorylase (rxn10363), EC 2.4.1.1
   Phosphate + H+ + branching glycogen ⇌ Glucose-1-phosphate + glycogen(n-1)branch  (cytosol)

284. glycogen synthase (ADPGlc) (rxn08615), EC 2.4.1.21
   ADPglucose + glycogen(n-1) ⇌ ADP + Glycogen  (cytosol)

285. 1,4-alpha-glucan branching enzyme (glycogen -> bglycogen) (rxn08605), EC 2.4.1.18
   Glycogen ⇌ branching glycogen  (cytosol)

286. fatty-acid--CoA ligase (n-C26:0), peroxisomal (rxn09445), EC 6.2.1.3
   ATP + CoA + H+ + hexacosanoate → PPi + AMP + Hexacosanoyl-CoA  (cytosol)

287. fatty-acid--CoA ligase (n-C24:0), peroxisomal (rxn09446), EC 6.2.1.3
   ATP + CoA + H+ + tetracosanoate → PPi + AMP + Lignoceroyl-CoA  (cytosol)

288. fatty-acid--CoA ligase (octadecynoate) (rxn09447), EC 6.2.1.3
   ATP + CoA + H+ + octadecynoate → PPi + AMP + Octadecynoyl-CoA  (cytosol)

289. mevalonate kinase (ctp) (rxn09616), EC 2.7.1.36
   CTP + Mevalonic acid → CDP + 5-phosphomevalonate  (cytosol)

290. 4-amino-5-hydroxymethyl-2-methylpyrimidine synthetase (rxn09633)
   AIR → Phosphate + Glycolaldehyde + Toxopyrimidine  (cytosol)

291. cytosine 5-methyltransferase (rxn09888), EC 2.1.1.37
   S-Adenosyl-L-methionine + Cytosine → S-Adenosyl-homocysteine + H+ + 5-Methylcytosine  (cytosol)

292. dihydroxy-acid dehydratase (2,3-dihydroxy-3-methylpentanoate) (rxn09889), EC 4.2.1.9
   2,3-Dihydroxy-3-methylvalerate → H2O + (R)-2-Oxo-3-methylpentanoate  (cytosol)

293. alpha-amylase (rxn09952), EC 3.2.1.1
   Starch ⇌ Dextrin  (cytosol)

294. alpha-N-arabinofuranosidase (rxn09988), EC 3.2.1.55
   2 H2O + Arabinan ⇌ 3 L-Arabinose  (cytosol)

295. xylan 1,4-beta-xylosidase (rxn09995), EC 3.2.1.37
   H2O + 1,4-beta-D-Xylan ⇌ Xylose  (cytosol)

296. fatty-acid--CoA ligase (Iso-C16:1) (rxn10019), EC 6.2.1.3
   ATP + CoA + Fatty acid (Iso-C16:1) → PPi + AMP + Iso-C16:1 CoA  (cytosol)

297. fatty-acid--CoA ligase (anteiso-C17:1) (rxn10020), EC 6.2.1.3
   ATP + CoA + Fatty acid (Anteiso-C17:1) → PPi + AMP + Anteiso-C17:1 CoA  (cytosol)

298. fatty-acid--CoA ligase (Iso-C17:1) (rxn10021), EC 6.2.1.3
   ATP + CoA + Fatty acid (Iso-C17:1) → PPi + AMP + Iso-C17:1 CoA  (cytosol)

299. dCMP deaminase (CMP) (rxn10054), EC 3.5.4.12
   H2O + CMP + H+ → NH3 + UMP  (cytosol)

300. NAD kinase (GTP) (rxn10056), EC 2.7.1.23
   NAD + GTP → NADP + GDP  (cytosol)

301. NAD kinase (dGTP) (rxn10058), EC 2.7.1.23
   NAD + dGTP → NADP + dGDP  (cytosol)

302. rxn90002, EC 2.7.2.3
   H+ + 3-Phosphoglycerate + dGTP ⇌ 1,3-Bisphospho-D-glycerate + dGDP  (cytosol)

303. rxn90003, EC 2.7.2.3
   H+ + dATP + 3-Phosphoglycerate ⇌ dADP + 1,3-Bisphospho-D-glycerate  (cytosol)

304. NAD kinase (dTTP) (rxn10060), EC 2.7.1.23
   NAD + TTP → NADP + dTDP  (cytosol)

305. cob(I)alamin adenosyltransferase (rxn10091), EC 2.5.1.17
   H2O + ATP + Cbl ⇌ Phosphate + PPi + Calomide  (cytosol)

306. CDP-glycerol:poly(glycerophosphate) glycerophosphotransferase (rxn10192), EC 2.7.8.12
   45 CDPglycerol + N-Acetyl-beta-D-mannosaminyl-1,4-N-acetyl-D- glucosaminyldiphosphoundecaprenol → 45 CMP + Prenol-45n teichoic acid  (cytosol)

307. isoheptadecanoyl-Diacylglycerol kinase (rxn10253), EC 2.7.1.107
   ATP + 1,2-Diisoheptadecanoyl-sn-glycerol → ADP + 1,2-diisoheptadecanoyl-sn-glycerol 3-phosphate  (cytosol)

308. anteisoheptadecanoyl-Diacylglycerol kinase (rxn10254), EC 2.7.1.107
   ATP + 1,2-Dianteisoheptadecanoyl-sn-glycerol → ADP + 1,2-dianteisoheptadecanoyl-sn-glycerol 3-phosphate  (cytosol)

309. isotetradecanoyl-Diacylglycerol kinase (rxn10255), EC 2.7.1.107
   ATP + 1,2-Diisotetradecanoyl-sn-glycerol → ADP + 1,2-diisotetradecanoyl-sn-glycerol 3-phosphate  (cytosol)

310. isopentadecanoyl-Diacylglycerol kinase (rxn10256), EC 2.7.1.107
   ATP + 1,2-Diisopentadecanoyl-sn-glycerol → ADP + 1,2-diisopentadecanoyl-sn-glycerol 3-phosphate  (cytosol)

311. anteisopentadecanoyl-Diacylglycerol kinase (rxn10257), EC 2.7.1.107
   ATP + 1,2-Dianteisopentadecanoyl-sn-glycerol → ADP + 1,2-dianteisopentadecanoyl-sn-glycerol 3-phosphate  (cytosol)

312. isohexadecanoyl-Diacylglycerol kinase (rxn10258), EC 2.7.1.107
   ATP + 1,2-Diisohexadecanoyl-sn-glycerol → ADP + 1,2-diisohexadecanoyl-sn-glycerol 3-phosphate  (cytosol)

313. palmitoyl-lipoteichoic acid synthesis (n=24), linked, unsubstituted (rxn10289), EC 2.7.8.12
   24 CDPglycerol + Diglucosyl-1,2 dipalmitoylglycerol → 24 CMP + Palmitoyllipoteichoic acid (n=24), linked, unsubstituted  (cytosol)

314. myristoyl-lipoteichoic acid synthesis (n=24), linked, unsubstituted (rxn10290), EC 2.7.8.12
   24 CDPglycerol + Diglucosyl-1,2 dimyristoylglycerol → 24 CMP + Myristoyllipoteichoic acid (n=24), linked, unsubstituted  (cytosol)

315. stearoyl-lipoteichoic acid synthesis (n=24), linked, unsubstituted (rxn10291), EC 2.7.8.12
   24 CDPglycerol + Diglucosyl-1,2 distearoylglycerol → 24 CMP + Stearoyllipoteichoic acid (n=24), linked, unsubstituted  (cytosol)

316. isoheptadecanoyl-lipoteichoic acid synthesis (n=24), linked, unsubstituted (rxn10292), EC 2.7.8.12
   24 CDPglycerol + Diglucosyl-1,2 diisoheptadecanoylglycerol → 24 CMP + Isoheptadecanoyllipoteichoic acid (n=24), linked, unsubstituted  (cytosol)

317. anteisoheptadecanoyl-lipoteichoic acid synthesis (n=24), linked, unsubstituted (rxn10293), EC 2.7.8.12
   24 CDPglycerol + Diglucosyl-1,2 dianteisoheptadecanoylglycerol → 24 CMP + Anteisoheptadecanoyllipoteichoic acid (n=24), linked, unsubstituted  (cytosol)

318. isotetradecanoyl-lipoteichoic acid synthesis (n=24), linked, unsubstituted (rxn10294), EC 2.7.8.12
   24 CDPglycerol + Diglucosyl-1,2 diisotetradecanoylglycerol → 24 CMP + Isotetradecanoyllipoteichoic acid (n=24), linked, unsubstituted  (cytosol)

319. isopentadecanoyl-lipoteichoic acid synthesis (n=24), linked, unsubstituted (rxn10295), EC 2.7.8.12
   24 CDPglycerol + Diglucosyl-1,2 diisopentadecanoylglycerol → 24 CMP + Isopentadecanoyllipoteichoic acid (n=24), linked, unsubstituted  (cytosol)

320. anteisopentadecanoyl-lipoteichoic acid synthesis (n=24), linked, unsubstituted (rxn10296), EC 2.7.8.12
   24 CDPglycerol + Diglucosyl-1,2 dianteisopentadecanoylglycerol → 24 CMP + Anteisopentadecanoyllipoteichoic acid (n=24), linked, unsubstituted  (cytosol)

321. isohexadecanoyl-lipoteichoic acid synthesis (n=24), linked, unsubstituted (rxn10297), EC 2.7.8.12
   24 CDPglycerol + Diglucosyl-1,2 diisohexadecanoylglycerol → 24 CMP + Isohexadecanoyllipoteichoic acid (n=24), linked, unsubstituted  (cytosol)

322. fatty-acid--CoA ligase (Iso-C14:0) (rxn10404), EC 6.2.1.3
   ATP + CoA + H+ + fa1 → PPi + AMP + Iso-C14:0 CoA  (cytosol)

323. fatty-acid--CoA ligase (anteiso-C15:0) (rxn10405), EC 6.2.1.3
   ATP + CoA + H+ + fa4 → PPi + AMP + Anteiso-C15:0 CoA  (cytosol)

324. fatty-acid--CoA ligase (Iso-C15:0) (rxn10406), EC 6.2.1.3
   ATP + CoA + H+ + fa3 → PPi + AMP + Iso-C15:0 CoA  (cytosol)

325. fatty-acid--CoA ligase (Iso-C16:0) (rxn10407), EC 6.2.1.3
   ATP + CoA + H+ + fa6 → PPi + AMP + Iso-C16:0 CoA  (cytosol)

326. fatty-acid--CoA ligase (anteiso-C17:0) (rxn10408), EC 6.2.1.3
   ATP + CoA + H+ + fa12 → PPi + AMP + Anteiso-C17:0 CoA  (cytosol)

327. fatty-acid--CoA ligase (Iso-C17:0) (rxn10409), EC 6.2.1.3
   ATP + CoA + H+ + fa11 → PPi + AMP + Iso-C17:0 CoA  (cytosol)

328. S-Adenosyl-L-methionine:tRNA (guanine-N1-)-methyltransferase (rxn11548), EC 2.1.1.31
   S-Adenosyl-L-methionine + tRNA guanine → S-Adenosyl-homocysteine + H+ + tRNA containing N1-methylguanine  (cytosol)

329. rxn11599, EC 3.5.2.6
   H2O + Penicillin G → H+ + Benzylpenicilloic acid  (cytosol)

330. ferrochelatase (rxn12218)
   Fe2+ + Protoporphyrin ⇌ Heme + 2 H+  (cytosol)

331. 3-Hydroxybutyryl-CoA-hydratase (rxn13420)
   H2O + Crotonyl-CoA ⇌ 3-Hydroxybutyryl-CoA  (cytosol)

332. 3-Hydroxybutyryl-CoA-reductase (rxn13421)
   NAD + 3-Hydroxybutyryl-CoA ⇌ NADH + H+ + Acetoacetyl-CoA  (cytosol)

333. ferredoxin-NADP reductase (rxn13705), EC 1.18.1.2
   NADP + H+ + ferrodoxin (reduced form 4:2) ⇌ NADPH + ferrodoxin (oxidized form 4:2)  (cytosol)

334. Spermidine dehydrogenase (rxn13906)
   4-Aminobutanal + 1,3-Propanediamine + FADH2 → H2O + FAD + Spermidine  (cytosol)

335. Peptidoglycan subunit synthesis (rxn13936)
   2 Undecaprenyl-diphospho-N-acetylmuramoyl--N-acetylglucosamine-L-ala-D-glu-meso-2-6-diaminopimeloyl-D-ala-D-ala → 2 H+ + 2 Bactoprenyl diphosphate + two linked disacharide pentapeptide murein units (uncrosslinked, middle of chain)  (cytosol)

336. D-xylulose-5-phosphate:thiamin diphosphate (rxn04676), EC 2.2.1.1, 2.2.1.3
   TPP + D-Xylulose5-phosphate ⇌ Glyceraldehyde3-phosphate + 2-(1,2-Dihydroxyethyl)-TPP  (cytosol)

337. alpha,beta-Dihydroxyethyl-TPP:formaldehyde glycolaldehydetransferase (rxn04677), EC 2.2.1.3
   Formaldehyde + 2-(1,2-Dihydroxyethyl)-TPP → TPP + Glycerone  (cytosol)

338. D-Sedoheptulose-7-phosphate:thiamin diphosphate (rxn04678), EC 2.2.1.1
   TPP + Sedoheptulose7-phosphate ⇌ ribose-5-phosphate + 2-(1,2-Dihydroxyethyl)-TPP  (cytosol)

339. flavodoxin reductase (NADPH) (rxn08519), EC 1.18.1.2
   NADPH + H+ + flavodoxin (oxidized) ⇌ NADP + flavodoxin (reduced)  (cytosol)

340. ribonucleoside-triphosphate reductase (ATP) (flavodoxin) (rxn09235)
   ATP + flavodoxin (reduced) ⇌ H2O + dATP + flavodoxin (oxidized)  (cytosol)

341. ribonucleoside-triphosphate reductase (CTP) (flavodoxin) (rxn09237)
   CTP + flavodoxin (reduced) ⇌ H2O + dCTP + flavodoxin (oxidized)  (cytosol)